FMN biosynthesis in Fundidesulfovibrio magnetotacticus

Class: Cofactor biosynthesis. Proteins placed by automatic annotation (unreviewed entries).

Sub-pathway: FMN from riboflavin (ATP route)
Step 1 of 1: riboflavin kinase (EC 2.7.1.26); FAD synthase (EC 2.7.7.2). Genes: ribF (NNJEOMEG_01705, A0A6V8LU61)
  riboflavin + ATP = FMN + ADP + H(+) [RHEA:14357]
  FMN + ATP + H(+) = FAD + diphosphate [RHEA:17237]
